FoF1-type ATP synthase in Ottowia oryzae KADR8-3

Genome GCF_003008535.1 (Betaproteobacteria); 9 of 12 orthologous groups present.

- AtpA, FoF1-type ATP synthase, alpha subunit (COG0056; EC 7.1.2.2): C6570_RS02290 (WP_106701678.1, 519 aa)
- AtpD, FoF1-type ATP synthase, beta subunit (COG0055; EC 7.1.2.2): C6570_RS02280 (WP_106701674.1, 467 aa)
- AtpG, FoF1-type ATP synthase, gamma subunit (COG0224; EC 7.1.2.2): C6570_RS02285 (WP_106701676.1, 294 aa)
- AtpH, FoF1-type ATP synthase, delta subunit (COG0712; EC 7.1.2.2): C6570_RS02295 (WP_106701680.1, 176 aa)
- AtpC, FoF1-type ATP synthase, epsilon subunit (COG0355; EC 7.1.2.2): C6570_RS02275 (WP_106701672.1, 139 aa)
- AtpB, FoF1-type ATP synthase, membrane subunit a (COG0356; EC 7.1.2.2): C6570_RS02310 (WP_106701686.1, 292 aa)
- AtpF, FoF1-type ATP synthase, membrane subunit b or b' (COG0711; EC 7.1.2.2): C6570_RS02300 (WP_106701682.1, 156 aa)
- AtpE, FoF1-type ATP synthase, membrane subunit c/Archaeal/vacuolar-type H+-ATPase, subunit K (COG0636; EC 7.1.2.2): C6570_RS02305 (WP_106701684.1, 82 aa)
- AtpI, FoF1-type ATP synthase accessory protein AtpI (COG3312; EC 7.1.2.2): C6570_RS02315 (WP_106701688.1, 170 aa)
Not found in this genome: AtpZ (COG5336), Atp1 (COG5756), AtpR (COG5757)
